LPS core biosynthesis in Psychrobacter phenylpyruvicus

Class: Bacterial outer membrane biogenesis. Proteins placed by automatic annotation (unreviewed entries).

Member: lipid IVA 3-deoxy-D-manno-octulosonic acid transferase (EC 2.4.99.12). Genes: waaA (NCTC10526_01519, A0A379LN29)
  lipid IVA (E. coli) + CMP-3-deoxy-beta-D-manno-octulosonate = alpha-Kdo-(2->6)-lipid IVA (E. coli) + CMP + H(+) [RHEA:28066]
